Lysine degradation in Actinoplanes sp. N902-109
Subsystem of KBase model GCF_000389965.1, a genome-scale metabolic model of Actinoplanes sp. N902-109. It holds 5 reactions and 12 genes.
The model file names no subsystems; reactions are grouped by the subsystem or pathway that their identifiers have in BiGG, VMH, KEGG or MetaCyc, so a group may be only a fragment of its pathway.

1. L-lysine carboxy-lyase (cadaverine-forming), EC 4.1.1.18
   L-Lysine + H+ => CO2 + Cadaverine  (cytosol)
   Genes: L083_RS20260 and L083_RS31505

2. 6-Amino-2-oxohexanoate cyclation
   2-Oxo-6-aminocaproate => H2O + H+ + delta1-Piperideine-2-carboxylate  (cytosol)

3. L-Lysine 2,3-aminomutase, EC 5.4.3.2
   L-Lysine <=> L-beta-Lysine  (cytosol)
   Genes: L083_RS19020

4. (3S)-3,6-Diaminohexanoate 5,6-aminomutase, EC 5.4.3.3
   L-beta-Lysine <=> (3S,5S)-3,5-Diaminocaproate  (cytosol)
   Genes: L083_RS19040 or L083_RS19035

5. Butanoyl-CoA:(acceptor) 2,3-oxidoreductase, EC 1.3.1.44, 1.3.8.1
   NADH + H+ + Crotonyl-CoA => NAD + Butyryl-CoA  (cytosol)
   Genes: L083_RS18970 or (L083_RS35900 and L083_RS11405 and L083_RS12300 and L083_RS35850 and L083_RS26260 and L083_RS05630)

Genes: L083_RS20260, L083_RS31505, L083_RS19020, L083_RS18970, L083_RS35900, L083_RS11405, L083_RS12300, L083_RS35850, L083_RS26260, L083_RS05630, L083_RS19040, L083_RS19035